Organism: Davidia involucrata
Source: MapMan bin assignment (PLAZA 5.0)

Genes assigned to this bin (1):
- Dinv34518

MapMan bin: Redox homeostasis > enzymatic reactive oxygen scavenging > superoxide dismutase activities > iron superoxide dismutase (FSD)
Identifier: 10.2.1.1
Parent bin: Redox homeostasis > enzymatic reactive oxygen scavenging > superoxide dismutase activities
